Organism: Rattus rattus
Source: Rat Genome Database Pathway Ontology annotations
Evidence codes: ISO sequence orthology

Genes annotated directly (2):
- Bst1 (bone marrow stromal cell antigen 1): ISO PMID:23576305
- Cd38 (CD38 molecule): ISO PMID:23576305

Pathway: ADP-ribosylation pathway, cyclic ribosylation
Cyclic ADP-ribosylation leads to the formation of second messengers with important roles in calcium signaling.
Identifier: PW:0002583
Parent terms: is a nicotinamide adenine nucleotide utilization pathway
